Transport, Outer Membrane Porin in Mycoplasma alvi ATCC 29626
Subsystem of EMBL GEMs Mycoplasma alvi ATCC 29626, a genome-scale metabolic model of Mycoplasma alvi ATCC 29626. It holds 11 reactions.
The model file names no subsystems; reactions are grouped by the subsystem or pathway that their identifiers have in BiGG, VMH, KEGG or MetaCyc, so a group may be only a fragment of its pathway.

reaction | equation | compartment | EC | gene rule | PMID
LalaDgluMdap (tripeptide) transport via diffusion (extracellular to periplasm) | L-alanine-D-glutamate-meso-2,6-diaminoheptanedioate [extracellular space] <=> L-alanine-D-glutamate-meso-2,6-diaminoheptanedioate [periplasm] | several | - | - | -
Aminoimidazole riboside transport via diffusion extracellular to periplasm | Aminoimidazole-riboside [extracellular space] <=> Aminoimidazole-riboside [periplasm] | several | - | - | -
D-alanyl-D-alanine (DalaDala) transport via diffusion (extracellular to periplasm) | D-Alanyl-D-alanine [extracellular space] <=> D-Alanyl-D-alanine [periplasm] | several | - | - | -
Iron (II) transport via diffusion (extracellular to periplasm) | Fe2+ [extracellular space] <=> Fe2+ [periplasm] | several | - | - | -
Glycerol transport via diffusion (extracellular to periplasm) | Glycerol [extracellular space] <=> Glycerol [periplasm] | several | - | - | -
H2O transport via diffusion (extracellular to periplasm) | H2O [extracellular space] <=> H2O [periplasm] | several | - | none (spontaneous) | -
L-isoleucine transport via diffusion (extracellular to periplasm) | L-Isoleucine [extracellular space] <=> L-Isoleucine [periplasm] | several | - | - | -
Potassium transport via diffusion (extracellular to periplasm) | Potassium [extracellular space] <=> Potassium [periplasm] | several | - | - | -
Ammonia transport via diffusion (extracellular to periplasm) | Ammonium [extracellular space] <=> Ammonium [periplasm] | several | - | none (spontaneous) | -
L-Prolinylglycine transport via diffusion (extracellular to periplasm) | L-Prolinylglycine [extracellular space] <=> L-Prolinylglycine [periplasm] | several | - | - | -
Putrescine transport via diffusion (extracellular to periplasm) | Putrescine [extracellular space] <=> Putrescine [periplasm] | several | - | - | -